NADPH repair (eukaryotes)

Organism: Humulus lupulus
Source: HopCyc enzyme list, placed on PMN pathways by enzyme name (computationally predicted pathway/genome database)

Reactions in order:
1. NADPH + H2O => (S)-NADPHX (RXN-20457; spontaneous)
   follows step 2
2. ATP + (S)-NADPHX => NADPH + ADP + phosphate + H+ (EC 4.2.1.93; RXN-13139)
   enzyme: ATP-dependent NADPH-hydrate dehydratase, encoded by 000246F.G9
   follows step 4
3. NADPH + H2O => (R)-NADPHX (RXN-20456; spontaneous)
4. (R)-NADPHX => (S)-NADPHX (EC 5.1.99.6; RXN-13142)
   enzyme: NADPHX epimerase, encoded by 001038F.G8, 005226F.G2

Genes (3): 000246F.G9, 001038F.G8, 005226F.G2

Identifier: PWY-8137
Pathway class: Generation of Precursor Metabolites and Energy
Expected taxonomic range: Eukaryota
References: PMID 21994945

Summary (from the reference record of this pathway):
NADPHX is a hydrated form of NADPH, where the hydroxyl group is attached at position 6 of the nicotinamide moiety. NAD(P)H spontaneously hydrates to both the (6S)- and (6R)- isomers. NADHX and NADPHX are inhibitors of several dehydrogenases [PMID 9851831] and it is thus important to eliminate them. This is achieved in eukaryotes by the combined action of two enzymes: EC 4.2.1.93, converts (S)-NADPHX back to NADPH at the expense of ATP. Since both (S)-NADPHX and (R)-NADPHX are formed, but the dehydratase can only dehydrate the S-form, a second enzyme, EC 5.1.99.6, epimerizes the R form to a 60:40 ratio of S/R forms [PMID 21994945]. In prokaryotes the two activities are catalyzed by a single bifunctional enzyme. The dehydratase activity of the prokaryotic enzyme is ADP-dependent, unlike the ATP-dependent eukaryotic enzyme [PMID 21994945] (see NADPH repair (prokaryotes)).
